Organism: Beta vulgaris subsp. vulgaris
Source: MapMan bin assignment (MapMan store resource 534)

Genes assigned to this bin (1):
- alg63289.1

MapMan bin: Photosynthesis > photophosphorylation > photosystem I > PS-I complex > apoprotein component PsaA
Identifier: 1.1.4.2.1
Parent bin: Photosynthesis > photophosphorylation > photosystem I > PS-I complex
